RNA biosynthesis > transcriptional regulation > AP2/ERF  transcription factor superfamily > transcription factor (APD1)
Triticum aestivum, MapMan bin assignment (PLAZA 5.0)

Identifier: 15.5.7.4
Parent bin: RNA biosynthesis > transcriptional regulation > AP2/ERF  transcription factor superfamily

Genes assigned to this bin (3):
- TraesCS6A03G0511700
- LOC123137198 (ethylene-responsive transcription factor-like protein At4g13040)
- LOC123144486 (ethylene-responsive transcription factor-like protein At4g13040)
